Organism: Pseudothauera nasutitermitis. Proteins placed by automatic annotation (unreviewed entries).

Other members. Genes: cobA (E6C76_19240, A0A4S4APZ8), cobA (E6C76_18135, A0A4S4AVA6), cobA (E6C76_08480, A0A4S4AZL5), cobA (E6C76_08525, A0A4S4B0H9)

Pathway: siroheme biosynthesis (porphyrin-containing compound metabolism) in Pseudothauera nasutitermitis.
